Organism: Marinibacterium profundimaris. Proteins placed by automatic annotation (unreviewed entries).

Sub-pathway: L-alanine and anthranilate from L-kynurenine
Step 1 of 1: kynureninase (EC 3.7.1.3). Genes: kynU (ATO3_04730, A0A225NSP7)
  3-hydroxy-L-kynurenine + H2O = 3-hydroxyanthranilate + L-alanine + H(+) [RHEA:25143]
  L-kynurenine + H2O = anthranilate + L-alanine + H(+) [RHEA:16813]

Pathway: L-kynurenine degradation (amino-acid degradation) in Marinibacterium profundimaris.
